# DNA damage response > photoreactivation > 6-4-type photolyase (UVR3)

Organism: Physcomitrium patens
Source: MapMan bin assignment (PLAZA 5.0)

Genes assigned to this bin (1):
- LOC112275168 ((6-4)DNA photolyase)

Identifier: 14.9.1
Parent bin: DNA damage response > photoreactivation
